L-methionine biosynthesis via salvage pathway in Anopheles minimus

Class: Amino-acid biosynthesis. Proteins placed by automatic annotation (unreviewed entries).

Sub-pathway: S-methyl-5-thio-alpha-D-ribose 1-phosphate from S-methyl-5'-thioadenosine (phosphorylase route)
Step 1 of 1: S-methyl-5'-thioadenosine phosphorylase (EC 2.4.2.28). Genes: AMIN007292 (A0A182WAB4)
  S-methyl-5'-thioadenosine + phosphate = 5-(methylsulfanyl)-alpha-D-ribose 1-phosphate + adenine [RHEA:11852]

Sub-pathway: L-methionine from S-methyl-5-thio-alpha-D-ribose 1-phosphate
Step 1 of 6: S-methyl-5-thioribose-1-phosphate isomerase (EC 5.3.1.23). Genes: AMIN003401 (A0A182VZ96)
  5-(methylsulfanyl)-alpha-D-ribose 1-phosphate = 5-(methylsulfanyl)-D-ribulose 1-phosphate [RHEA:19989]
Step 2 of 6: methylthioribulose 1-phosphate dehydratase (EC 4.2.1.109). Genes: AMIN005612 (A0A182W5J6)
  5-(methylsulfanyl)-D-ribulose 1-phosphate = 5-methylsulfanyl-2,3-dioxopentyl phosphate + H2O [RHEA:15549]
Step 3 of 6: acireductone synthase (EC 3.1.3.77). Genes: AMIN002860 (A0A182VXR1)
  5-methylsulfanyl-2,3-dioxopentyl phosphate + H2O = 1,2-dihydroxy-5-(methylsulfanyl)pent-1-en-3-one + phosphate [RHEA:21700]
Step 5 of 6: acireductone dioxygenase (Fe(2+)-requiring) (EC 1.13.11.54); acireductone dioxygenase (Ni(2+)-requiring) (EC 1.13.11.53). Genes: AMIN007551 (A0A182WB23)
  1,2-dihydroxy-5-(methylsulfanyl)pent-1-en-3-one + O2 = 4-methylsulfanyl-2-oxobutanoate + formate + 2 H(+) [RHEA:24504]
  1,2-dihydroxy-5-(methylsulfanyl)pent-1-en-3-one + O2 = 3-(methylsulfanyl)propanoate + CO + formate + 2 H(+) [RHEA:14161]
